Dimethylallyl diphosphate biosynthesis in Marilutibacter spongiae

Class: Isoprenoid biosynthesis. Proteins placed by automatic annotation (unreviewed entries).

Sub-pathway: dimethylallyl diphosphate from (2E)-4-hydroxy-3-methylbutenyl diphosphate
Step 1 of 1: 4-hydroxy-3-methylbut-2-enyl diphosphate reductase (EC 1.17.7.4). Genes: ispH (H4F98_15220, A0A7W3TPR7)
  isopentenyl diphosphate + 2 oxidized [2Fe-2S]-[ferredoxin] + H2O = (2E)-4-hydroxy-3-methylbut-2-enyl diphosphate + 2 reduced [2Fe-2S]-[ferredoxin] + 2 H(+) [RHEA:24488]
  dimethylallyl diphosphate + 2 oxidized [2Fe-2S]-[ferredoxin] + H2O = (2E)-4-hydroxy-3-methylbut-2-enyl diphosphate + 2 reduced [2Fe-2S]-[ferredoxin] + 2 H(+) [RHEA:24825]
